Organism: Dyadobacter jiangsuensis. Proteins placed by automatic annotation (unreviewed entries).

Sub-pathway: glutaryl-CoA from L-lysine
Step 6 of 6: dihydrolipoyllysine-residue succinyltransferase (EC 2.3.1.61). Genes: CLV60_11398 (A0A2P8FSH3)
  N(6)-[(R)-dihydrolipoyl]-L-lysyl-[protein] + succinyl-CoA = N(6)-[(R)-S(8)-succinyldihydrolipoyl]-L-lysyl-[protein] + CoA [RHEA:15213]

Pathway: L-lysine degradation via saccharopine pathway (amino-acid degradation) in Dyadobacter jiangsuensis.
